Pathway: Arginine and proline metabolism - Diachasma alloeum
KEGG pathway dam00330
Organism: Diachasma alloeum (Eukaryotes > Animals > Insects > Hymenoptera)
Projected from a reference pathway through KEGG orthologs, so not all of it need apply to this organism.
Class: Metabolism > Amino acid metabolism

## Proline metabolism (module M00972, complete in this genome)
1. L-Ornithine <=> L-Glutamate 5-semialdehyde. L-Ornithine + 2-Oxoglutarate <=> L-Glutamate 5-semialdehyde + L-Glutamate (R00667, EC 2.6.1.13). Catalysed by ornithine--oxo-acid transaminase: Oat (107048890), 107048906.
2. L-Glutamate 5-semialdehyde <=> (S)-1-Pyrroline-5-carboxylate. L-Glutamate 5-semialdehyde <=> (S)-1-Pyrroline-5-carboxylate + H2O (R03314). Non-enzymatic.
3. (S)-1-Pyrroline-5-carboxylate <=> L-Proline. L-Proline + NAD+ <=> (S)-1-Pyrroline-5-carboxylate + NADH + H+ (R01248, EC 1.5.1.2). Catalysed by pyrroline-5-carboxylate reductase: P5cr-2 (107036066), P5cr (107044026). Alternatively: L-Proline + NADP+ <=> (S)-1-Pyrroline-5-carboxylate + NADPH + H+ (R01251, EC 1.5.1.2). Catalysed by pyrroline-5-carboxylate reductase: P5cr-2, P5cr.
4. L-Proline => (S)-1-Pyrroline-5-carboxylate. L-Proline + Quinone <=> (S)-1-Pyrroline-5-carboxylate + Hydroquinone (R01253, EC 1.5.5.2). Catalysed by proline dehydrogenase: slgA (107043929).

## Proline biosynthesis, glutamate => proline (module M00015, complete in this genome)
1. L-Glutamate => L-Glutamyl 5-phosphate. ATP + L-Glutamate <=> ADP + L-Glutamyl 5-phosphate (R00239, EC 2.7.2.11). Catalysed by delta-1-pyrroline-5-carboxylate synthetase: P5CS (107045005).
2. L-Glutamyl 5-phosphate => L-Glutamate 5-semialdehyde. L-Glutamate 5-semialdehyde + Orthophosphate + NADP+ <=> L-Glutamyl 5-phosphate + NADPH + H+ (R03313, EC 1.2.1.41). Catalysed by delta-1-pyrroline-5-carboxylate synthetase: P5CS.
3. L-Glutamate 5-semialdehyde <=> (S)-1-Pyrroline-5-carboxylate. L-Glutamate 5-semialdehyde <=> (S)-1-Pyrroline-5-carboxylate + H2O (R03314). Non-enzymatic.
4. (S)-1-Pyrroline-5-carboxylate <=> L-Proline. Reaction R01251 (P5cr-2, P5cr), as in step 3 of module M00972.

## Polyamine biosynthesis, arginine => ornithine => putrescine (module M00134, complete in this genome)
1. L-Arginine => L-Ornithine. L-Arginine + H2O <=> L-Ornithine + Urea (R00551, EC 3.5.3.1). Catalysed by arginase: arg (107047873).
2. L-Ornithine => Putrescine. L-Ornithine <=> Putrescine + CO2 (R00670, EC 4.1.1.17). Catalysed by ornithine decarboxylase: 107038746, 107038809.

## Polyamine biosynthesis, arginine => agmatine => putrescine => spermidine (module M00133, partly present)
1. L-Arginine => Agmatine. Reaction R00566. No gene is listed for this step.
2. Agmatine => Putrescine. Reaction R01157. No gene is listed for this step.
3. New starting compound: S-Adenosyl-L-methionine => S-Adenosylmethioninamine. S-Adenosyl-L-methionine + H+ <=> S-Adenosylmethioninamine + CO2 (R00178, EC 4.1.1.50). Catalysed by S-adenosylmethionine decarboxylase: SamDC (107048190).
4. S-Adenosylmethioninamine + Putrescine => Spermidine. S-Adenosylmethioninamine + Putrescine <=> 5'-Methylthioadenosine + Spermidine (R01920, EC 2.5.1.16). Catalysed by spermidine synthase: SpdS (107037082).

## Further reactions
* N4-Acetylaminobutanal => 4-Acetamidobutanoate. N4-Acetylaminobutanal + NAD+ + H2O <=> 4-Acetamidobutanoate + NADH + H+ (R05050, EC 1.2.1.3). Catalysed by aldehyde dehydrogenase (NAD+): 107036768, 107036769, Aldh (107037815); aldehyde dehydrogenase family 7 member A1: Aldh7A1 (107037433).
* L-Glutamate 5-semialdehyde => L-Glutamate. L-Glutamate 5-semialdehyde + NADP+ + H2O <=> L-Glutamate + NADPH + H+ (R13148, EC 1.2.1.88). Catalysed by 1-pyrroline-5-carboxylate dehydrogenase: P5CDh1 (107040315).
* L-Arginine => L-Arginine phosphate. ATP + L-Arginine <=> ADP + L-Arginine phosphate (R00554, EC 2.7.3.3). Catalysed by arginine kinase: Argk1 (107044012).
* L-Arginine => N(omega)-Hydroxyarginine. L-Arginine + Oxygen + NADPH + H+ <=> N(omega)-Hydroxyarginine + NADP+ + H2O (R00558, EC 1.14.13.39). Catalysed by nitric-oxide synthase, brain: Nos (107044602).
* N(omega)-Hydroxyarginine => Nitric oxide. NADPH + 2 N(omega)-Hydroxyarginine + 2 Oxygen + H+ <=> NADP+ + 2 Nitric oxide + 2 L-Citrulline + 2 H2O (R00111, EC 1.14.13.39). Catalysed by nitric-oxide synthase, brain: Nos.
* 4-Aminobutanoate => Homocarnosine. Homocarnosine + H2O <=> 4-Aminobutanoate + L-Histidine (R01992, EC 3.4.13.18). Catalysed by cytosolic nonspecific dipeptidase: Cndp2 (107044678).
* 4-Aminobutyraldehyde => 4-Aminobutanoate. 4-Aminobutyraldehyde + NADP+ + H2O <=> 4-Aminobutanoate + NADPH + H+ (R01986, EC 1.2.1.3). Catalysed by aldehyde dehydrogenase (NAD+): 107036768, 107036769, Aldh; aldehyde dehydrogenase family 7 member A1: Aldh7A1.
* 4-Aminobutyraldehyde => 4-Aminobutanoate. 4-Aminobutyraldehyde + NAD+ + H2O <=> 4-Aminobutanoate + NADH + H+ (R02549, EC 1.2.1.3). Catalysed by aldehyde dehydrogenase (NAD+): 107036768, 107036769, Aldh; aldehyde dehydrogenase family 7 member A1: Aldh7A1.
* S-Adenosylmethioninamine + Spermidine => Spermine. S-Adenosylmethioninamine + Spermidine <=> 5'-Methylthioadenosine + Spermine (R02869, EC 2.5.1.22). Catalysed by spermine synthase: Sms (107044162).
* Spermine => Spermidine. Spermine + Oxygen + H2O <=> Spermidine + 3-Aminopropanal + Hydrogen peroxide (R09076, EC 1.5.3.16). Catalysed by spermine oxidase: 107036602, 107038087.
* L-Glutamate 5-semialdehyde => L-Glutamate. L-Glutamate 5-semialdehyde + NAD+ + H2O <=> L-Glutamate + NADH + H+ (R00245, EC 1.2.1.88). Catalysed by 1-pyrroline-5-carboxylate dehydrogenase: P5CDh1.
* (S)-1-Pyrroline-5-carboxylate => L-Glutamate. (S)-1-Pyrroline-5-carboxylate + NAD+ + 2 H2O <=> L-Glutamate + NADH + H+ (R00707, EC 1.2.1.88). Catalysed by 1-pyrroline-5-carboxylate dehydrogenase: P5CDh1.
* L-Proline => Hydroxyproline. L-Proline + 2-Oxoglutarate + Oxygen <=> Hydroxyproline + Succinate + CO2 (R01252, EC 1.14.11.2). Catalysed by prolyl 4-hydroxylase: PH4alphaEFB (107040268).
* L-1-Pyrroline-3-hydroxy-5-carboxylate => Hydroxyproline. Hydroxyproline + NAD+ <=> L-1-Pyrroline-3-hydroxy-5-carboxylate + NADH + H+ (R03291, EC 1.5.1.2). Catalysed by pyrroline-5-carboxylate reductase: P5cr-2, P5cr.
* L-1-Pyrroline-3-hydroxy-5-carboxylate => Hydroxyproline. Hydroxyproline + NADP+ <=> L-1-Pyrroline-3-hydroxy-5-carboxylate + NADPH + H+ (R03293, EC 1.5.1.2). Catalysed by pyrroline-5-carboxylate reductase: P5cr-2, P5cr.
* L-4-Hydroxyglutamate semialdehyde => L-erythro-4-Hydroxyglutamate. L-erythro-4-Hydroxyglutamate + NADH + H+ <=> L-4-Hydroxyglutamate semialdehyde + NAD+ + H2O (R05051, EC 1.2.1.88). Catalysed by 1-pyrroline-5-carboxylate dehydrogenase: P5CDh1.
* L-erythro-4-Hydroxyglutamate => (4R)-4-Hydroxy-2-oxoglutarate. L-erythro-4-Hydroxyglutamate + 2-Oxoglutarate <=> (4R)-4-Hydroxy-2-oxoglutarate + L-Glutamate (R05052, EC 2.6.1.1). Catalysed by aspartate aminotransferase, cytoplasmic: Got1 (107048813); aspartate aminotransferase, mitochondrial: Got2 (107039195).
* L-1-Pyrroline-3-hydroxy-5-carboxylate => L-erythro-4-Hydroxyglutamate. L-1-Pyrroline-3-hydroxy-5-carboxylate + NAD+ + 2 H2O <=> L-erythro-4-Hydroxyglutamate + NADH + H+ (R04444, EC 1.2.1.88). Catalysed by 1-pyrroline-5-carboxylate dehydrogenase: P5CDh1.
* L-1-Pyrroline-3-hydroxy-5-carboxylate => L-erythro-4-Hydroxyglutamate. L-1-Pyrroline-3-hydroxy-5-carboxylate + NADP+ + 2 H2O <=> L-erythro-4-Hydroxyglutamate + NADPH + H+ (R04445, EC 1.2.1.88). Catalysed by 1-pyrroline-5-carboxylate dehydrogenase: P5CDh1.
* D-Proline => 1-Pyrroline-2-carboxylate. D-Proline + Oxygen <=> 1-Pyrroline-2-carboxylate + Hydrogen peroxide (R02894, EC 1.4.3.3). Catalysed by D-amino-acid oxidase: Daao2 (107036582).
* Peptide => L-Proline. Peptide + H2O <=> L-Proline + Peptide (R00135, EC 3.4.11.5). Catalysed by cytosol aminopeptidase: 107036445.

## Modules complete in this genome
* Polyamine biosynthesis, arginine => ornithine => putrescine (M00134)
* Proline biosynthesis, glutamate => proline (M00015)
* Proline degradation, proline => glutamate (M00970)
* Proline metabolism (M00972)
